One subsystem of EMBL GEMs Sulfitobacter pseudonitzschiae SMR1, a genome-scale metabolic model of Sulfitobacter pseudonitzschiae SMR1: 3 reactions and 7 genes.
The model file names no subsystems; reactions are grouped by the subsystem or pathway that their identifiers have in BiGG, VMH, KEGG or MetaCyc, so a group may be only a fragment of its pathway.

1. Glycolate oxidase, EC 1.1.3.15
   Glycolate + O2 → Glyoxylate + Hydrogen peroxide  (cytosol)
   Genes: WP_089421915.1 and WP_089421917.1 and WP_089422380.1

2. Glyoxylate oxidase
   Glyoxylate + H2O + NAD+ → 2 H+ + NADH + Oxalate  (cytosol)
   Genes: WP_054540808.1 or WP_089421439.1 or WP_089423381.1

3. Glycine oxidase, EC 1.4.3.19, 1.4.3.3
   Glycine + H2O + O2 → Glyoxylate + Hydrogen peroxide + Ammonium  (cytosol)
   Genes: WP_089421970.1

Genes: WP_054540808.1, WP_089421439.1, WP_089423381.1, WP_089421915.1, WP_089421917.1, WP_089422380.1, WP_089421970.1

Subsystem: Glyoxylate and dicarboxylate metabolism